Pathway: beta-Lactam resistance - Spirosoma oryzicola
KEGG pathway soq01501
Organism: Spirosoma oryzicola (Prokaryotes > Bacteria > Bacteroidota > Spirosoma)
Genes are placed on KEGG's reference pathway by orthology. The organism may not use every step.
Class: Human Diseases > Drug resistance: antimicrobial

Interactions and regulation (reference wiring, genes placed by orthology)
* Key: -> activation, -| inhibition, => induced expression, =| repressed expression, --- binding, -+- dissociation, ..> indirect effect, -/- lost interaction, ... state change.
* LQ777_01015 [nagZ]/LQ777_17245 [nagZ] -| LQ777_23415 [blaI]/LQ777_00930 [blaI]/LQ777_02925 [blaI] (indirect effect)
* LQ777_23415 [blaI]/LQ777_00930 [blaI]/LQ777_02925 [blaI] =| bla/LQ777_00890 [penP]
* bla/LQ777_00890 [penP] -| beta-Lactam antibiotics
* beta-Lactam antibiotics -| LQ777_19595 [mrcA]/LQ777_20155 [mrcA]; LQ777_20085 [mrdA]/LQ777_26835 [mrdA]; LQ777_21885 [ftsI]; the complex of LQ777_14145 [acrB] + LQ777_04715 [acrA] group (LQ777_04715 [acrA], LQ777_14140 [acrA], LQ777_14560 [acrA], LQ777_24145 [acrA], LQ777_26600 [acrA], LQ777_28460 [acrA], LQ777_29400 [acrA], LQ777_24950 [acrA]) + LQ777_05120 [tolC] group (LQ777_05120 [tolC], LQ777_20225 [tolC], LQ777_24940 [tolC], LQ777_02980 [tolC], LQ777_14970 [tolC], LQ777_04725 [oprM])
* beta-Lactam antibiotics -> LQ777_00925 [blaR1] group (LQ777_00925 [blaR1], LQ777_02915 [blaR1], LQ777_02920 [blaR1], LQ777_23420 [blaR1])
* LQ777_00925 [blaR1] group -| LQ777_23415 [blaI]/LQ777_00930 [blaI]/LQ777_02925 [blaI]

Genes
* LQ777_01015: serine hydrolase [K01207; EC 3.2.1.52]
* LQ777_17245: serine hydrolase [K01207; EC 3.2.1.52]
* LQ777_00925: M48 family metalloprotease [K02172]
* LQ777_02915: M56 family metallopeptidase [K02172]
* LQ777_02920: TonB family protein [K02172]
* LQ777_23420: M56 family metallopeptidase [K02172]
* LQ777_23415: BlaI/MecI/CopY family transcriptional regulator [K02171]
* LQ777_00930: BlaI/MecI/CopY family transcriptional regulator [K02171]
* LQ777_02925: BlaI/MecI/CopY family transcriptional regulator [K02171]
* LQ777_00890: class A beta-lactamase-related serine hydrolase [K17836; EC 3.5.2.6]
* bla (LQ777_27445): class A beta-lactamase, subclass A2 [K17836; EC 3.5.2.6]
* LQ777_04715: efflux RND transporter periplasmic adaptor subunit [K03585]
* LQ777_14140: efflux RND transporter periplasmic adaptor subunit [K03585]
* LQ777_14560: efflux RND transporter periplasmic adaptor subunit [K03585]
* LQ777_24145: efflux RND transporter periplasmic adaptor subunit [K03585]
* LQ777_26600: efflux RND transporter periplasmic adaptor subunit [K03585]
* LQ777_28460: efflux RND transporter periplasmic adaptor subunit [K03585]
* LQ777_29400: efflux RND transporter periplasmic adaptor subunit [K03585]
* LQ777_24950: efflux RND transporter periplasmic adaptor subunit [K03585]
* LQ777_14145: efflux RND transporter permease subunit [K18138]
* LQ777_04725: TolC family protein [K18139]
* LQ777_05120: TolC family protein [K12340]
* LQ777_20225: TolC family protein [K12340]
* LQ777_24940: TolC family protein [K12340]
* LQ777_02980: TolC family protein [K12340]
* LQ777_14970: TolC family protein [K12340]
* LQ777_19595: transglycosylase domain-containing protein [K05366; EC 2.4.99.28, 3.4.16.4]
* LQ777_20155: transglycosylase domain-containing protein [K05366; EC 2.4.99.28, 3.4.16.4]
* LQ777_20085: peptidoglycan glycosyltransferase [K05515; EC 3.4.16.4]
* LQ777_26835: peptidoglycan glycosyltransferase [K05515; EC 3.4.16.4]
* LQ777_21885: transpeptidase family protein [K03587; EC 3.4.16.4]

Modules complete in this genome
* beta-Lactam resistance, Bla system (M00627)
